CTP biosynthesis via salvage pathway in Komagataella pastoris

Class: Pyrimidine metabolism. Proteins placed by automatic annotation (unreviewed entries).

Sub-pathway: CTP from cytidine
Step 1 of 3: uridine/cytidine kinase (EC 2.7.1.48). Genes: URK1 (ATY40_BA7502379, A0A1B2JBL4)
  uridine + ATP = UMP + ADP + H(+) [RHEA:16825]
  cytidine + ATP = CMP + ADP + H(+) [RHEA:24674]
